Glycolysis / Gluconeogenesis in Gordonia paraffinivorans NBRC 108238
Subsystem of EMBL GEMs Gordonia paraffinivorans NBRC 108238, a genome-scale metabolic model of Gordonia paraffinivorans NBRC 108238. It holds 23 reactions and 29 genes.
The model file names no subsystems; reactions are grouped by the subsystem or pathway that their identifiers have in BiGG, VMH, KEGG or MetaCyc, so a group may be only a fragment of its pathway.

1. Alcohol dehydrogenase (ethanol, NADP) (ALCD2y), EC 1.1.1.1, 1.1.1.184, 1.1.1.2
   Ethanol + NADP+ <=> Acetaldehyde + H+ + NADPH  (cytosol)
   Genes: WP_006901763.1

2. Enolase (ENO), EC 4.2.1.11
   D-Glycerate 2-phosphate <=> H2O + Phosphoenolpyruvate  (cytosol)
   Genes: eno

3. Pyruvate kinase (PYK), EC 2.7.1.40
   ADP + H+ + Phosphoenolpyruvate => ATP + Pyruvate  (cytosol)
   Genes: WP_006899580.1

4. L-lactate dehydrogenase (LDH_L), EC 1.1.1.27
   L-Lactate + NAD+ <=> H+ + NADH + Pyruvate  (cytosol)
   Genes: WP_006899349.1 or E1P53_RS16865

5. Pyruvate dehydrogenase (PDH), EC 2.3.1.12
   CoA + NAD+ + Pyruvate => Acetyl-CoA + CO2 + NADH  (cytosol)
   Genes: WP_006900674.1 and lpdA and WP_085950534.1

6. Phosphoenolpyruvate synthase (PPS), EC 2.7.9.2
   ATP + H2O + Pyruvate => AMP + 2 H+ + Phosphoenolpyruvate + Phosphate  (cytosol)
   Genes: ppsA

7. Glycine-cleavage complex (GCCc), EC 1.8.1.4
   NAD+ + Dihydrolipolprotein => H+ + NADH + Lipoylprotein  (cytosol)
   Genes: E1P53_RS14000 and E1P53_RS19675

8. PEPCK re (PEPCK_re), EC 4.1.1.32
   GTP + Oxaloacetate => CO2 + GDP + Phosphoenolpyruvate  (cytosol)
   Genes: E1P53_RS14080

9. Phosphoglycerate mutase (PGM), EC 5.4.2.12
   D-Glycerate 2-phosphate <=> 3-Phospho-D-glycerate  (cytosol)
   Genes: E1P53_RS16380 or WP_006899461.1 or WP_006901391.1

10. Phosphoglycerate kinase (PGK), EC 2.7.2.3
   3-Phospho-D-glycerate + ATP <=> 3-Phospho-D-glyceroyl phosphate + ADP  (cytosol)
   Genes: WP_006902253.1

11. Glyceraldehyde-3-phosphate dehydrogenase (GAPD), EC 1.2.1.59
   Glyceraldehyde 3-phosphate + NAD+ + Phosphate <=> 3-Phospho-D-glyceroyl phosphate + H+ + NADH  (cytosol)
   Genes: WP_006902252.1

12. Fructose-bisphosphate aldolase (FBA), EC 4.1.2.13
   D-Fructose 1,6-bisphosphate <=> Dihydroxyacetone phosphate + Glyceraldehyde 3-phosphate  (cytosol)
   Genes: fbaA

13. Triose-phosphate isomerase (TPI), EC 5.3.1.1
   Dihydroxyacetone phosphate <=> Glyceraldehyde 3-phosphate  (cytosol)
   Genes: tpiA

14. Fructose-bisphosphatase (FBP), EC 3.1.3.11
   D-Fructose 1,6-bisphosphate + H2O => D-Fructose 6-phosphate + Phosphate  (cytosol)
   Genes: glpX

15. Phosphofructokinase (PFK), EC 2.7.1.11
   ATP + D-Fructose 6-phosphate => ADP + D-Fructose 1,6-bisphosphate + H+  (cytosol)
   Genes: WP_006899868.1 or (WP_006899868.1 and E1P53_RS03030)

16. Glucose-6-phosphate isomerase (PGI), EC 5.3.1.9
   D-Glucose 6-phosphate <=> D-Fructose 6-phosphate  (cytosol)
   Genes: WP_006898835.1

17. Glucose-6-phosphate phosphatase (G6PP), EC 3.1.3.9
   D-Glucose 6-phosphate + H2O => D-Glucose + Phosphate  (cytosol)
   Genes: E1P53_RS11455

18. Hexokinase (D-glucose:ATP) (HEX1), EC 2.7.1.2
   ATP + D-Glucose => ADP + D-Glucose 6-phosphate + H+  (cytosol)
   Genes: E1P53_RS06270

19. 1,4-alpha-glucan branching enzyme (glycogen -> bglycogen) (GLBRAN2), EC 2.4.1.18
   Glycogen => Branching glycogen  (cytosol)
   Genes: WP_006899521.1

20. Glycogen debranching enzyme (bglycogen -> glycogen) (GLDBRAN2), EC 2.4.1.18
   Branching glycogen => Glycogen  (cytosol)
   Genes: WP_006898415.1

21. Glycogen phosphorylase (GLCP)
   Glycogen + Phosphate => D-Glucose 1-phosphate  (cytosol)
   Genes: WP_006899521.1 or WP_083900196.1

22. Glucose-1-phosphate adenylyltransferase (GLGC), EC 2.7.7.27
   ATP + D-Glucose 1-phosphate + H+ => ADPglucose + Diphosphate  (cytosol)
   Genes: glgC

23. Glycogen synthase (ADPGlc) (GLCS1), EC 2.4.1.21
   ADPglucose => ADP + Glycogen + H+  (cytosol)

Genes: WP_006901763.1, eno, fbaA, glpX, E1P53_RS11455, WP_006902252.1, E1P53_RS14000, E1P53_RS19675, WP_006899521.1, WP_083900196.1, WP_006898415.1, glgC, E1P53_RS06270, WP_006899349.1, E1P53_RS16865, WP_006900674.1, lpdA, WP_085950534.1, E1P53_RS14080, WP_006899868.1, E1P53_RS03030, WP_006898835.1, WP_006902253.1, E1P53_RS16380, WP_006899461.1, WP_006901391.1, ppsA, WP_006899580.1, tpiA